L-lysine biosynthesis via DAP pathway in Pseudoscardovia radai

Class: Amino-acid biosynthesis. Proteins placed by automatic annotation (unreviewed entries).

Sub-pathway: (S)-tetrahydrodipicolinate from L-aspartate
Step 1 of 4: aspartate kinase (EC 2.7.2.4). Genes: PSRA_1404 (A0A261EVA0)
  L-aspartate + ATP = 4-phospho-L-aspartate + ADP [RHEA:23776]
Step 3 of 4: 4-hydroxy-tetrahydrodipicolinate synthase (EC 4.3.3.7). Genes: dapA (PSRA_0320, A0A261F0H1)
  L-aspartate 4-semialdehyde + pyruvate = (2S,4S)-4-hydroxy-2,3,4,5-tetrahydrodipicolinate + H2O + H(+) [RHEA:34171]
Step 4 of 4: 4-hydroxy-tetrahydrodipicolinate reductase (EC 1.17.1.8). Genes: dapB (PSRA_0319, A0A261F0F5)
  (S)-2,3,4,5-tetrahydrodipicolinate + NADP(+) + H2O = (2S,4S)-4-hydroxy-2,3,4,5-tetrahydrodipicolinate + NADPH + H(+) [RHEA:35331]
  (S)-2,3,4,5-tetrahydrodipicolinate + NAD(+) + H2O = (2S,4S)-4-hydroxy-2,3,4,5-tetrahydrodipicolinate + NADH + H(+) [RHEA:35323]

Sub-pathway: LL-2,6-diaminopimelate from (S)-tetrahydrodipicolinate (succinylase route)
Step 1 of 3: 2,3,4,5-tetrahydropyridine-2,6-dicarboxylate N-succinyltransferase (EC 2.3.1.117). Genes: dapD (PSRA_1545, A0A261ES95)
  (S)-2,3,4,5-tetrahydrodipicolinate + succinyl-CoA + H2O = (S)-2-succinylamino-6-oxoheptanedioate + CoA [RHEA:17325]

Sub-pathway: DL-2,6-diaminopimelate from LL-2,6-diaminopimelate
Step 1 of 1: diaminopimelate epimerase (EC 5.1.1.7). Genes: dapF (PSRA_0355, A0A261F0N2)
  (2S,6S)-2,6-diaminopimelate = meso-2,6-diaminopimelate [RHEA:15393]

Sub-pathway: L-lysine from DL-2,6-diaminopimelate
Step 1 of 1: diaminopimelate decarboxylase (EC 4.1.1.20). Genes: lysA (PSRA_0631, A0A261EZZ4)
  meso-2,6-diaminopimelate + H(+) = L-lysine + CO2 [RHEA:15101]
